MAPK signaling pathway - Muntiacus reevesi (Reeves' muntjac)
KEGG pathway mree04010
Organism: Muntiacus reevesi (Reeves' muntjac) (Eukaryotes > Animals > Mammals > Artiodactyla)
Genes are placed on KEGG's reference pathway by orthology. The organism may not use every step.
Class: Environmental Information Processing > Signal transduction

[Interactions and regulation (reference wiring, genes placed by orthology)]
  3',5'-Cyclic AMP activates RAPGEF2 and PRKACB/PRKACA.
  RAPGEF2 activates HRAS group (HRAS, KRAS, NRAS, RRAS, RRAS2, MRAS).
  HRAS group activates BRAF, RAF1 and ARAF.
  HRAS group is linked to MAP3K1 (relation type not given).
  ARAF activates MAP2K1 and MAP2K2 by phosphorylation.
  MAP2K2 phosphorylates MAPK1/MAPK3.
  MAPK1/MAPK3 binds LAMTOR3.
  MAPK1/MAPK3 phosphorylates MAPT, STMN1, PLA2G4A group (PLA2G4A, PLA2G4F, PLA2G4B, PLA2G4D, PLA2G4E), MKNK1/MKNK2, RPS6KA6 group (RPS6KA6, RPS6KA3, RPS6KA1, RPS6KA2), ELK1, ELK4 and the complex of MYC + MAX.
  LAMTOR3 binds MAP2K1 and MAP2K2.
  MAP2K1 phosphorylates MAPK1/MAPK3.
  RPS6KA6 group phosphorylates ATF4.
  MKNK1/MKNK2 phosphorylates ATF4.
  RAF1 phosphorylates MAP2K1 and MAP2K2.
  BRAF phosphorylates MAP2K1 and MAP2K2.
  MAP3K1 phosphorylates CHUK/IKBKB/IKBKG, MAP2K4, MAP2K1 and MAP2K2.
  CHUK/IKBKB/IKBKG acts indirectly on NFKB1/NFKB2/RELA.
  MAP2K4 binds MAPK8IP3, CRKL/CRK, FLNA and ARRB2/ARRB1.
  MAP2K4 phosphorylates MAPK10/MAPK9/MAPK8.
  MAPK8IP3 binds MAP3K1.
  MAPK10/MAPK9/MAPK8 binds MAPK8IP3 and CRKL/CRK.
  MAPK10/MAPK9/MAPK8 phosphorylates JUN/FOS, JUND, ELK1 and TP53.
  MAPK10/MAPK9/MAPK8 inhibits NFATC1 and NFATC3 by phosphorylation.
  PRKACB/PRKACA phosphorylates RAP1A/RAP1B.
  RAP1A/RAP1B activates BRAF.
  Diacylglycerol activates PRKCA/PRKCB/PRKCG and PRKACB/PRKACA.
  PRKCA/PRKCB/PRKCG phosphorylates HRAS group and RAF1.
  CACNA1A group (CACNA1A, CACNA1B, CACNA1C, CACNA1D, CACNA1E, CACNA1F, CACNA1G, CACNA1H, CACNA1I, CACNA1S, CACNA2D1, CACNA2D2, CACNA2D3, CACNA2D4, CACNB1, CACNB2, CACNG1, CACNG2, CACNG3, CACNG4, CACNG5, CACNG6, CACNG7, CACNG8) is linked to RASGRF1/RASGRF2 and RASGRP1 group (RASGRP1, RASGRP2, RASGRP3, RASGRP4) via Calcium cation.
  RASGRP1 group activates HRAS group.
  RASGRF1/RASGRF2 activates HRAS group.
  EGF group (EGF, TGFA, EREG, AREG, FGF1, FGF2, FGF9, FGF18, FGF10, FGF5, FGF16, FGF8, FGF6, FGF22, FGF3, FGF4, FGF7, FGF17, FGF20, FGF21, FGF23, NGF, BDNF, NTF3, NTF4, INS, IGF1, IGF2, PDGFA, PDGFB, PDGFC, PDGFD, CSF1, KITLG, FLT3LG, VEGFA, VEGFB, PGF, VEGFD, VEGFC, HGF, ANGPT1, ANGPT2, ANGPT4, EFNA1, EFNA3, EFNA4, EFNA5, EFNA2, GDNF, NRTN, ARTN, PSPN) activates EGFR group (EGFR, ERBB2, ERBB3, ERBB4, FGFR1, FGFR2, FGFR3, FGFR4, NGFR, NTRK1, NTRK2, INSR, IGF1R, PDGFRA, PDGFRB, CSF1R, KIT, FLT3, FLT1, FLT4, KDR, MET, TEK, EPHA2, RET).
  GNA12/GNG12/GNG14 activates RASA2.
  RASA2 inhibits HRAS group.
  SOS1/SOS2 binds GRB2.
  SOS1/SOS2 activates HRAS group.
  GRB2 binds EGFR group.
  NF1 inhibits HRAS group.
  RASA1 inhibits HRAS group.
  PTPRR group (PTPRR, PTPN5, PTPN7, DUSP3) inhibits MAPK1/MAPK3 by dephosphorylation.
  DUSP1 group (DUSP1, DUSP5, DUSP2, DUSP7, DUSP8, DUSP16, DUSP4, DUSP6, DUSP10) inhibits MAPK1/MAPK3 by dephosphorylation.
  HSPA1L group (HSPA1L, HSPA8, HSPA6, 136151323 [HSPA1_6_8], 136151381 [HSPA1_6_8]) inhibits MAPK10/MAPK9/MAPK8.
  PPP3CA group (PPP3CA, PPP3CB, PPP3CC, PPP3R1, PPP3R2) dephosphorylates NFATC1 and NFATC3.
  The complex of ELK4 + ELK1 induces expression of FOS.
  RAC1 group (RAC1, CDC42, RAC2, RAC3) activates MAP3K1 and PAK1/PAK2.
  PAK1/PAK2 phosphorylates MAP3K2/MAP3K3.
  MAP4K4 phosphorylates MAP3K1.
  MAP4K3 phosphorylates MAP3K1.
  MAP3K9/MAP3K10/MAP3K21 phosphorylates MAP2K7.
  MAP2K7 binds MAPK8IP3.
  MAP2K7 phosphorylates MAPK10/MAPK9/MAPK8.
  MAP3K8 phosphorylates MAP3K14, CHUK/IKBKB/IKBKG, MAP2K1 and MAP2K2.
  MAP3K14 acts indirectly on NFKB1/NFKB2/RELA.
  MAP3K14 phosphorylates CHUK/IKBKB/IKBKG.
  PPM1A inhibits MAP2K3, MAP2K6, MAP2K7 and MAP2K4 by dephosphorylation.
  MAP2K6 phosphorylates MAPK13 group (MAPK13, MAPK14, MAPK11, MAPK12).
  MAPK13 group phosphorylates ATF2, ELK1, TP53, ELK4, DDIT3, MAX, MEF2C, MAPKAPK5, MAPKAPK2/MAPKAPK3, RPS6KA5/RPS6KA4 and CDC25B.
  RPS6KA5/RPS6KA4 phosphorylates ATF4.
  MAPKAPK2/MAPKAPK3 phosphorylates HSPB1 and ATF4.
  MAPKAPK5 phosphorylates HSPB1.
  MAP2K3 phosphorylates MAPK13 group.
  MAPK8IP1 binds MAPK10/MAPK9/MAPK8, MAP2K7, MAP3K11 and MAP4K1.
  MAP4K1 phosphorylates MAP3K11.
  MAP3K11 binds MAPK8IP3.
  MAP3K11 phosphorylates MAP2K7.
  DUSP5 group (DUSP5, DUSP2, DUSP7, DUSP8, DUSP16, DUSP4, DUSP10) inhibits MAPK10/MAPK9/MAPK8 and MAPK13 group by dephosphorylation.
  MECOM inhibits MAPK10/MAPK9/MAPK8.
  TNF activates TNFRSF1A.
  TNFRSF1A is linked to TRADD (relation type not given).
  TRADD activates TRAF2.
  TRADD indirectly activates CASP3.
  CASP3 activates STK4, PAK1/PAK2 and MAP3K1.
  TRAF2 activates MAP4K2, MAP3K5, MAP3K1 and TAB1.
  TAB1 activates MAP3K7.
  MAP3K7 phosphorylates MAP3K14, CHUK/IKBKB/IKBKG, MAP2K3, MAP2K6 and NLK.
  MAP3K5 phosphorylates MAP2K3 and MAP2K6.
  IL1A/IL1B activates IL1R1/IL1RAP.
  IL1R1/IL1RAP activates MYD88.
  MYD88 activates IRAK1/IRAK4.
  IRAK1/IRAK4 indirectly activates TRAF6.
  TRAF6 binds TAB1.
  FASLG activates FAS.
  FAS activates DAXX.
  DAXX activates MAP3K5.
  TGFB1/TGFB2/TGFB3 activates TGFBR2/TGFBR1.
  TGFBR2/TGFBR1 activates DAXX.
  Lipopolysaccharide activates CD14.
  CD14 acts indirectly on TAB1.
  MAP3K13 phosphorylates MAP2K7.
  MAP3K20 phosphorylates MAP2K7.
  MAP3K6 phosphorylates MAP2K3 and MAP2K6.
  AKT1/AKT2/AKT3 inhibits MAP3K5 and MAP2K4 by phosphorylation.
  PTPRR group inhibits MAPK10/MAPK9/MAPK8 and MAPK13 group by dephosphorylation.
  GADD45A/GADD45B/GADD45G activates MAP3K4.
  MAP3K4 activates MAP2K3 and MAP2K6 by phosphorylation.
  TAB2 binds TRAF6.
  TAB2 activates MAP3K7.
  ECSIT binds TRAF6.
  TAOK3/TAOK1/TAOK2 activates MAP2K3 and MAP2K6 by phosphorylation.
  PPM1B inhibits MAP3K7 by dephosphorylation.
  PPP5C inhibits MAP3K5 by dephosphorylation.
  MAP2K5 phosphorylates MAPK7.
  MAPK7 phosphorylates NR4A1.

[Genes]
  CASP3 (136176683): caspase 3 [K02187; EC 3.4.22.56]
  DAXX (136151730): death-associated protein 6 [K02308]
  NFKB1 (136148014): nuclear factor NF-kappa-B p105 subunit [K02580]
  NGF (136147147): nerve growth factor, beta [K02582]
  NGFR (136149475): tumor necrosis factor receptor superfamily member 16 [K02583]
  PRKCA (136150080): classical protein kinase C alpha type [K02677; EC 2.7.11.13]
  HRAS (136168910): (RefSeq) GTPase HRas isoform X1 [K02833]
  SOS1 (136164449): son of sevenless [K03099]
  SOS2 (136171844): son of sevenless [K03099]
  TNF (136151437): tumor necrosis factor superfamily, member 2 [K03156]
  TNFRSF1A (136173123): tumor necrosis factor receptor superfamily member 1A [K03158]
  TRADD (136161056): tumor necrosis factor receptor type 1-associated DEATH domain protein [K03171]
  TRAF2 (136163605): TNF receptor-associated factor 2 [K03173; EC 2.3.2.27]
  TRAF6 (136174235): TNF receptor-associated factor 6 [K03175; EC 2.3.2.27]
  NTRK1 (136144112): neurotrophic tyrosine kinase receptor type 1 [K03176; EC 2.7.10.1]
  136151323: heat shock 70 kDa protein 1B-like [K03283]
  136151381: heat shock 70 kDa protein 1B [K03283]
  HSPA1L (136151939): (RefSeq) heat shock 70 kDa protein 1-like [K03283]
  HSPA8 (136176008): (RefSeq) heat shock cognate 71 kDa protein isoform X1 [K03283]
  HSPA6 (136176507): (RefSeq) heat shock 70 kDa protein 6 [K03283]
  CACNA1A (136155664): voltage-dependent calcium channel P/Q type alpha-1A [K04344]
  PRKACB (136149744): protein kinase A [K04345; EC 2.7.11.11]
  PRKACA (136155647): protein kinase A [K04345; EC 2.7.11.11]
  GNA12 (136160271): (RefSeq) guanine nucleotide-binding protein subunit alpha-12 isoform X1 [K04346]
  GNG12 (136150389): (RefSeq) guanine nucleotide-binding protein G(I)/G(S)/G(O) subunit gamma-12 [K04347]
  GNG14 (136155693): (RefSeq) putative guanine nucleotide-binding protein G(I)/G(S)/G(O) subunit gamma-14 isoform X1 [K04347]
  PPP3CA (136147782): serine/threonine-protein phosphatase 2B catalytic subunit [K04348; EC 3.1.3.16]
  PPP3CB (136159867): serine/threonine-protein phosphatase 2B catalytic subunit [K04348; EC 3.1.3.16]
  PPP3CC (136176916): serine/threonine-protein phosphatase 2B catalytic subunit [K04348; EC 3.1.3.16]
  RASGRF1 (136147225): Ras-specific guanine nucleotide-releasing factor 1 [K04349]
  RASGRP1 (136172067): RAS guanyl-releasing protein 1 [K04350]
  RASA1 (136143839): Ras GTPase-activating protein 1 [K04352]
  RAP1A (136147565): Ras-related protein Rap-1A [K04353]
  BDNF (136175018): brain-derived neurotrophic factor [K04355]
  NTF3 (136160137): neurotrophin 3 [K04356]
  EGF (136147868): epidermal growth factor [K04357]
  FGF9 (136144215): fibroblast growth factor [K04358]
  FGF18 (136146509): fibroblast growth factor [K04358]
  FGF10 (136146534): fibroblast growth factor [K04358]
  FGF5 (136152990): fibroblast growth factor [K04358]
  FGF16 (136153784): fibroblast growth factor [K04358]
  FGF8 (136158287): fibroblast growth factor [K04358]
  FGF6 (136160159): fibroblast growth factor [K04358]
  FGF22 (136167665): fibroblast growth factor [K04358]
  FGF3 (136169485): fibroblast growth factor [K04358]
  FGF4 (136169831): fibroblast growth factor [K04358]
  FGF7 (136172215): fibroblast growth factor [K04358]
  FGF17 (136176428): fibroblast growth factor [K04358]
  FGF20 (136176901): fibroblast growth factor [K04358]
  PDGFA (136160241): platelet-derived growth factor subunit A [K04359]
  NTRK2 (136176449): neurotrophic tyrosine kinase receptor type 2 [K04360; EC 2.7.10.1]
  EGFR (136166522): (RefSeq) epidermal growth factor receptor [K04361; EC 2.7.10.1]
  FGFR1 (136176884): fibroblast growth factor receptor 1 [K04362; EC 2.7.10.1]
  PDGFRA (136152653): platelet-derived growth factor receptor alpha [K04363; EC 2.7.10.1]
  GRB2 (136149081): growth factor receptor-bound protein 2 [K04364]
  BRAF (136170752): B-Raf proto-oncogene serine/threonine-protein kinase [K04365; EC 2.7.11.1]
  RAF1 (136166927): RAF proto-oncogene serine/threonine-protein kinase [K04366; EC 2.7.11.1]
  MAP2K1 (136172493): mitogen-activated protein kinase kinase 1 [K04368; EC 2.7.12.2]
  MAP2K2 (136155856): mitogen-activated protein kinase kinase 2 [K04369; EC 2.7.12.2]
  LAMTOR3 (136148024): ragulator complex protein LAMTOR3 [K04370]
  MAPK1 (136145840): (RefSeq) mitogen-activated protein kinase 1 isoform X1 [K04371; EC 2.7.11.24]
  MAPK3 (136160648): (RefSeq) mitogen-activated protein kinase 3 [K04371; EC 2.7.11.24]
  MKNK1 (136152419): MAP kinase interacting serine/threonine kinase [K04372; EC 2.7.11.1]
  MKNK2 (136155907): MAP kinase interacting serine/threonine kinase [K04372; EC 2.7.11.1]
  RPS6KA6 (136153423): ribosomal protein S6 kinase alpha-1/2/3/6 [K04373; EC 2.7.11.1]
  RPS6KA3 (136154018): ribosomal protein S6 kinase alpha-1/2/3/6 [K04373; EC 2.7.11.1]
  RPS6KA1 (136164741): ribosomal protein S6 kinase alpha-1/2/3/6 [K04373; EC 2.7.11.1]
  RPS6KA2 (136165077): ribosomal protein S6 kinase alpha-1/2/3/6 [K04373; EC 2.7.11.1]
  ATF4 (136174284): cyclic AMP-dependent transcription factor ATF-4 [K04374]
  ELK1 (136153355): ETS domain-containing protein Elk-1 [K04375]
  ELK4 (136169946): ETS domain-containing protein Elk-4 [K04376]
  MYC (136145030): Myc proto-oncogene protein [K04377]
  FOS (136172015): proto-oncogene protein c-fos [K04379]
  MAPT (136149212): microtubule-associated protein tau [K04380]
  STMN1 (136164726): stathmin 1 [K04381]
  IL1A (136164347): interleukin 1 alpha [K04383]
  IL1R1 (136164554): interleukin 1 receptor type I [K04386]
  TGFBR2 (136166538): TGF-beta receptor type-2 [K04388; EC 2.7.11.30]
  FASLG (136169029): (RefSeq) tumor necrosis factor ligand superfamily member 6 [K04389]
  FAS (136159960): tumor necrosis factor receptor superfamily member 6 [K04390]
  CD14 (136156191): (RefSeq) monocyte differentiation antigen CD14 [K04391]
  RAC1 (136160297): (RefSeq) ras-related C3 botulinum toxin substrate 1 isoform X1 [K04392]
  CDC42 (136164685): (RefSeq) cell division control protein 42 homolog [K04393]
  GADD45A (136163795): growth arrest and DNA-damage-inducible protein [K04402]
  GADD45B (136166980): growth arrest and DNA-damage-inducible protein [K04402]
  GADD45G (136176806): growth arrest and DNA-damage-inducible protein [K04402]
  TAB1 (136174220): TAK1-binding protein 1 [K04403]
  TAB2 (136165167): TAK1-binding protein 2 [K04404]
  ECSIT (136155762): evolutionarily conserved signaling intermediate in Toll pathway [K04405]
  MAP4K3 (136164445): mitogen-activated protein kinase kinase kinase kinase 3 [K04406; EC 2.7.11.1]
  MAP4K4 (136164555): mitogen-activated protein kinase kinase kinase kinase 4 [K04407; EC 2.7.11.1]
  MAP4K1 (136158758): mitogen-activated protein kinase kinase kinase kinase 1 [K04408; EC 2.7.11.1]
  PAK1 (136169452): p21-activated kinase 1 [K04409; EC 2.7.11.1]
  PAK2 (136173100): p21-activated kinase 2 [K04410; EC 2.7.11.1]
  STK4 (136159630): serine/threonine kinase 4 [K04411]
  MAP4K2 (136169699): mitogen-activated protein kinase kinase kinase kinase 2 [K04414; EC 2.7.11.1]
  MAP3K8 (136159246): mitogen-activated protein kinase kinase kinase 8 [K04415; EC 2.7.11.25]
  MAP3K1 (136146494): mitogen-activated protein kinase kinase kinase 1 [K04416; EC 2.7.11.25]
  MAP3K9 (136171798): mitogen-activated protein kinase kinase kinase 9 [K04417; EC 2.7.11.25]
  MAP3K10 (136161333): mitogen-activated protein kinase kinase kinase 10 [K04418; EC 2.7.11.25]
  MAP3K11 (136169739): mitogen-activated protein kinase kinase kinase 11 [K04419; EC 2.7.11.25]
  MAP3K2 (136165484): mitogen-activated protein kinase kinase kinase 2 [K04420; EC 2.7.11.25]
  MAP3K3 (136149265): mitogen-activated protein kinase kinase kinase 3 [K04421; EC 2.7.11.25]
  MAP3K13 (136173703): mitogen-activated protein kinase kinase kinase 13 [K04422; EC 2.7.11.25]
  MAP3K20 (136165388): sterile alpha motif and leucine zipper containing kinase AZK [K04424; EC 2.7.11.25]
  MAP3K6 (136164754): mitogen-activated protein kinase kinase kinase 6 [K04425; EC 2.7.11.25]
  MAP3K5 (136165208): mitogen-activated protein kinase kinase kinase 5 [K04426; EC 2.7.11.25]
  MAP3K7 (136150660): mitogen-activated protein kinase kinase kinase 7 [K04427; EC 2.7.11.25]
  MAP3K4 (136165101): mitogen-activated protein kinase kinase kinase 4 [K04428; EC 2.7.11.25]
  TAOK3 (136145529): thousand and one amino acid protein kinase [K04429; EC 2.7.11.1]
  TAOK1 (136150294): thousand and one amino acid protein kinase [K04429; EC 2.7.11.1]
  TAOK2 (136160656): thousand and one amino acid protein kinase [K04429; EC 2.7.11.1]
  MAP2K4 (136148887): mitogen-activated protein kinase kinase 4 [K04430; EC 2.7.12.2]
  MAP2K7 (136155778): mitogen-activated protein kinase kinase 7 [K04431; EC 2.7.12.2]
  MAP2K3 (136149545): mitogen-activated protein kinase kinase 3 [K04432; EC 2.7.12.2]
  MAP2K6 (136150052): mitogen-activated protein kinase kinase 6 [K04433; EC 2.7.12.2]
  MAPK8IP1 (136174923): mitogen-activated protein kinase 8 interacting protein 1 [K04434]
  MAPK8IP3 (136160413): mitogen-activated protein kinase 8 interacting protein 3 [K04436]
  FLNA (136154136): (RefSeq) filamin-A isoform X1 [K04437]
  CRKL (136145772): C-crk adapter molecule crk [K04438]
  CRK (136150277): C-crk adapter molecule crk [K04438]
  ARRB2 (136149469): beta-arrestin [K04439]
  ARRB1 (136174099): beta-arrestin [K04439]
  MAPK10 (136152807): mitogen-activated protein kinase 8/9/10 (c-Jun N-terminal kinase) [K04440; EC 2.7.11.24]
  MAPK9 (136155485): mitogen-activated protein kinase 8/9/10 (c-Jun N-terminal kinase) [K04440; EC 2.7.11.24]
  MAPK8 (136159918): mitogen-activated protein kinase 8/9/10 (c-Jun N-terminal kinase) [K04440; EC 2.7.11.24]
  MAPK13 (136151288): p38 MAP kinase [K04441; EC 2.7.11.24]
  MAPK14 (136151773): p38 MAP kinase [K04441; EC 2.7.11.24]
  MAPK11 (136160594): p38 MAP kinase [K04441; EC 2.7.11.24]
  MAPK12 (136175484): p38 MAP kinase [K04441; EC 2.7.11.24]
  MAPKAPK5 (136145665): mitogen-activated protein kinase-activated protein kinase 5 [K04442; EC 2.7.11.1]
  MAPKAPK2 (136169961): mitogen-activated protein kinase-activated protein kinase 2 [K04443; EC 2.7.11.1]
  MAPKAPK3 (136166789): mitogen-activated protein kinase-activated protein kinase 3 [K04444; EC 2.7.11.1]
  RPS6KA5 (136171885): ribosomal protein S6 kinase alpha-5 [K04445; EC 2.7.11.1]
  NFATC1 (136166227): nuclear factor of activated T-cells, cytoplasmic 1 [K04446]
  JUN (136151139): transcription factor AP-1 [K04448]
  JUND (136155563): transcription factor jun-D [K04449]
  ATF2 (136165395): cyclic AMP-dependent transcription factor ATF-2 [K04450]
  TP53 (136149830): tumor protein p53 [K04451]
  DDIT3 (136167294): DNA damage-inducible transcript 3 [K04452]
  MAX (136172011): Max protein [K04453]
  MEF2C (136159501): MADS-box transcription enhancer factor 2C [K04454]
  HSPB1 (136160774): (RefSeq) heat shock protein beta-1 [K04455]
  AKT1 (136147120): RAC serine/threonine-protein kinase [K04456; EC 2.7.11.1]
  AKT2 (136161334): RAC serine/threonine-protein kinase [K04456; EC 2.7.11.1]
  AKT3 (136168320): RAC serine/threonine-protein kinase [K04456; EC 2.7.11.1]
  PPM1A (136172158): protein phosphatase 1A [K04457; EC 3.1.3.16]
  PTPRR (136166139): receptor-type tyrosine-protein phosphatase R [K04458; EC 3.1.3.48]
  DUSP5 (136160122): dual specificity protein phosphatase [K04459; EC 3.1.3.16, 3.1.3.48]
  DUSP2 (136163033): dual specificity protein phosphatase [K04459; EC 3.1.3.16, 3.1.3.48]
  DUSP7 (136166774): dual specificity protein phosphatase [K04459; EC 3.1.3.16, 3.1.3.48]
  DUSP8 (136169862): dual specificity protein phosphatase [K04459; EC 3.1.3.16, 3.1.3.48]
  DUSP16 (136171991): dual specificity protein phosphatase [K04459; EC 3.1.3.16, 3.1.3.48]
  DUSP4 (136176829): dual specificity protein phosphatase [K04459; EC 3.1.3.16, 3.1.3.48]
  PPP5C (136161476): serine/threonine-protein phosphatase 5 [K04460; EC 3.1.3.16]
  PPM1B (136164424): protein phosphatase 1B [K04461; EC 3.1.3.16]
  MECOM (136173745): [histone H3]-lysine9 N-methyltransferase (ecotropic virus integration site 1 protein) [K04462; EC 2.1.1.367]
  MAP2K5 (136171816): mitogen-activated protein kinase kinase 5 [K04463; EC 2.7.12.2]
  MAPK7 (136150256): mitogen-activated protein kinase 7 [K04464; EC 2.7.11.24]
  NR4A1 (136167111): nuclear receptor subfamily 4 group A member 1 [K04465]
  MAP3K14 (136149661): mitogen-activated protein kinase kinase kinase 14 [K04466; EC 2.7.11.25]
  CHUK (136160045): inhibitor of nuclear factor kappa-B kinase subunit alpha [K04467; EC 2.7.11.10]
  NLK (136149112): nemo like kinase [K04468; EC 2.7.11.24]
  NFKB2 (136160083): nuclear factor of kappa light polypeptide gene enhancer in B-cells 2 [K04469]
  IL1B (136162876): interleukin 1 beta [K04519]
  INS (136169852): insulin [K04526]
  INSR (136155765): insulin receptor [K04527; EC 2.7.10.1]
  TGFBR1 (136148701): TGF-beta receptor type-1 [K04674; EC 2.7.11.30]
  IL1RAP (136173035): interleukin 1 receptor accessory protein [K04723]
  MYD88 (136167733): myeloid differentiation primary response protein MyD88 [K04729]
  IRAK1 (136153383): interleukin-1 receptor-associated kinase 1 [K04730; EC 2.7.11.1]
  IRAK4 (136167200): interleukin-1 receptor-associated kinase 4 [K04733; EC 2.7.11.1]
  RELA (136169741): transcription factor p65 [K04735]
  CACNA1B (136155205): voltage-dependent calcium channel N type alpha-1B [K04849]
  CACNA1C (136173493): voltage-dependent calcium channel L type alpha-1C [K04850]
  CACNA1D (136166740): voltage-dependent calcium channel L type alpha-1D [K04851]
  CACNA1E (136169178): voltage-dependent calcium channel R type alpha-1E [K04852]
  CACNA1F (136153227): voltage-dependent calcium channel L type alpha-1F [K04853]
  CACNA1G (136150272): voltage-dependent calcium channel T type alpha-1G [K04854]
  CACNA1H (136160396): voltage-dependent calcium channel T type alpha-1H [K04855]
  CACNA1I (136160346): voltage-dependent calcium channel T type alpha-1I [K04856]
  CACNA1S (136168641): voltage-dependent calcium channel L type alpha-1S [K04857]
  CACNA2D1 (136171221): voltage-dependent calcium channel alpha-2/delta-1 [K04858]
  CACNA2D2 (136166793): voltage-dependent calcium channel alpha-2/delta-2 [K04859]
  CACNA2D3 (136167793): voltage-dependent calcium channel alpha-2/delta-3 [K04860]
  CACNA2D4 (136169056): voltage-dependent calcium channel alpha-2/delta-4 [K04861]
  CACNB1 (136149561): voltage-dependent calcium channel beta-1 [K04862]
  CACNB2 (136159236): voltage-dependent calcium channel beta-2 [K04863]
  CACNG1 (136150033): voltage-dependent calcium channel gamma-1 [K04866]
  CACNG2 (136159339): voltage-dependent calcium channel gamma-2 [K04867]
  CACNG3 (136160612): voltage-dependent calcium channel gamma-3 [K04868]
  CACNG4 (136149813): voltage-dependent calcium channel gamma-4 [K04869]
  CACNG5 (136149356): voltage-dependent calcium channel gamma-5 [K04870]
  CACNG6 (136161723): voltage-dependent calcium channel gamma-6 [K04871]
  CACNG7 (136158934): voltage-dependent calcium channel gamma-7 [K04872]
  CACNG8 (136158935): voltage-dependent calcium channel gamma-8 [K04873]
  ERBB2 (136148934): (RefSeq) receptor tyrosine-protein kinase erbB-2 [K05083; EC 2.7.10.1]
  ERBB3 (136167347): receptor tyrosine-protein kinase erbB-3 [K05084; EC 2.7.10.1]
  ERBB4 (136164942): receptor tyrosine-protein kinase erbB-4 [K05085; EC 2.7.10.1]
  IGF1R (136147032): insulin-like growth factor 1 receptor [K05087; EC 2.7.10.1]
  PDGFRB (136156275): platelet-derived growth factor receptor beta [K05089; EC 2.7.10.1]
  CSF1R (136156270): macrophage colony-stimulating factor 1 receptor [K05090; EC 2.7.10.1]
  KIT (136152904): proto-oncogene tyrosine-protein kinase Kit [K05091; EC 2.7.10.1]
  FLT3 (136144289): fms-related tyrosine kinase 3 [K05092; EC 2.7.10.1]
  FGFR2 (136160174): fibroblast growth factor receptor 2 [K05093; EC 2.7.10.1]
  FGFR3 (136152846): fibroblast growth factor receptor 3 [K05094; EC 2.7.10.1]
  FGFR4 (136155978): fibroblast growth factor receptor 4 [K05095; EC 2.7.10.1]
  FLT1 (136144038): FMS-like tyrosine kinase 1 [K05096; EC 2.7.10.1]
  FLT4 (136165182): FMS-like tyrosine kinase 4 [K05097; EC 2.7.10.1]
  KDR (136152684): kinase insert domain protein receptor [K05098; EC 2.7.10.1]
  MET (136171193): proto-oncogene tyrosine-protein kinase Met [K05099; EC 2.7.10.1]
  EPHA2 (136164630): Eph receptor A2 [K05103; EC 2.7.10.1]
  TEK (136148492): endothelial-specific receptor tyrosine kinase [K05121; EC 2.7.10.1]
  RET (136159709): proto-oncogene tyrosine-protein kinase Ret [K05126; EC 2.7.10.1]
  VEGFA (136151172): vascular endothelial growth factor A [K05448]
  VEGFD (136153848): vascular endothelial growth factor C/D [K05449]
  VEGFC (136176299): vascular endothelial growth factor C/D [K05449]
  PDGFC (136145406): platelet derived growth factor C/D [K05450]
  PDGFD (136174969): platelet derived growth factor C/D [K05450]
  GDNF (136146444): glial cell derived neurotrophic factor [K05452]
  CSF1 (136147900): macrophage colony-stimulating factor 1 [K05453]
  FLT3LG (136158882): fms-related tyrosine kinase 3 ligand [K05454]
  IGF1 (136169809): insulin-like growth factor 1 [K05459]
  HGF (136170686): hepatocyte growth factor [K05460]
  KITLG (136167035): KIT ligand [K05461]
  EFNA1 (136144881): (RefSeq) ephrin-A1 [K05462]
  EFNA3 (136144944): (RefSeq) ephrin-A3 [K05462]
  EFNA4 (136144951): (RefSeq) ephrin-A4 isoform X1 [K05462]
  EFNA5 (136159859): (RefSeq) ephrin-A5 isoform X1 [K05462]
  EFNA2 (136167724): (RefSeq) ephrin-A2 [K05462]
  ANGPT1 (136145052): angiopoietin 1 [K05465]
  ANGPT2 (136143862): angiopoietin 2 [K05466]
  ANGPT4 (136159482): angiopoietin 4 [K05467]
  CDC25B (136159366): M-phase inducer phosphatase 2 [K05866; EC 3.1.3.48]
  PPP3R1 (136164275): serine/threonine-protein phosphatase 2B regulatory subunit [K06268]
  PPP3R2 (136176296): serine/threonine-protein phosphatase 2B regulatory subunit [K06268]
  IKBKB (136176458): inhibitor of nuclear factor kappa-B kinase subunit beta [K07209; EC 2.7.11.10]
  IKBKG (136154009): inhibitor of nuclear factor kappa-B kinase subunit gamma [K07210]
  KRAS (136171512): GTPase KRas [K07827]
  NRAS (136147215): (RefSeq) GTPase NRas [K07828]
  RRAS (136157531): Ras-related protein R-Ras [K07829]
  RRAS2 (136174762): (RefSeq) ras-related protein R-Ras2 [K07830]
  MRAS (136173328): Ras-related protein M-Ras [K07831]
  RAP1B (136167232): (RefSeq) ras-related protein Rap-1b [K07836]
  RAC2 (136159400): Ras-related C3 botulinum toxin substrate 2 [K07860]
  RAC3 (136150285): Ras-related C3 botulinum toxin substrate 3 [K07861]
  RAPGEF2 (136146160): Rap guanine nucleotide exchange factor 2 [K08018]
  NF1 (136149615): neurofibromin 1 [K08052]
  RASA2 (136173408): Ras GTPase-activating protein 2 [K08053]
  TGFA (136164483): transforming growth factor, alpha [K08774]
  ARAF (136153244): A-Raf proto-oncogene serine/threonine-protein kinase [K08845; EC 2.7.11.1]
  AREG (136153016): amphiregulin [K09782]
  EREG (136152947): epiregulin [K09784]
  RASGRF2 (136156364): Ras-specific guanine nucleotide-releasing factor 2 [K12326]
  RASGRP2 (136169698): RAS guanyl-releasing protein 2 [K12361]
  RASGRP3 (136164471): RAS guanyl-releasing protein 3 [K12362]
  RASGRP4 (136161300): RAS guanyl-releasing protein 4 [K12363]
  NTF4 (136158871): neurotrophin 4 [K12457]
  TGFB1 (136161363): transforming growth factor beta-1 [K13375]
  TGFB2 (136169988): transforming growth factor beta-2 [K13376]
  TGFB3 (136171685): transforming growth factor beta-3 [K13377]
  IGF2 (136169851): insulin-like growth factor 2 [K13769]
  PLA2G4A (136169449): cytosolic phospholipase A2 [K16342; EC 3.1.1.4]
  PLA2G4F (136171591): cytosolic phospholipase A2 [K16342; EC 3.1.1.4]
  PLA2G4B (136171701): cytosolic phospholipase A2 [K16342; EC 3.1.1.4]
  PLA2G4D (136172223): cytosolic phospholipase A2 [K16342; EC 3.1.1.4]
  PLA2G4E (136172613): cytosolic phospholipase A2 [K16342; EC 3.1.1.4]
  RPS6KA4 (136169694): ribosomal protein S6 kinase alpha-4 [K16510; EC 2.7.11.1]
  VEGFB (136169682): vascular endothelial growth factor B [K16858]
  PGF (136171796): placenta growth factor [K16859]
  NFATC3 (136161099): nuclear factor of activated T-cells, cytoplasmic 3 [K17333]
  PDGFB (136174196): platelet-derived growth factor subunit B [K17386]
  MAP3K21 (136159748): mitogen-activated protein kinase kinase kinase MLK4 [K17534; EC 2.7.11.25]
  DUSP3 (136148920): dual specificity protein phosphatase 3 [K17614; EC 3.1.3.16, 3.1.3.48]
  PTPN5 (136168855): tyrosine-protein phosphatase non-receptor type 5 [K18018; EC 3.1.3.48]
  PTPN7 (136169510): tyrosine-protein phosphatase non-receptor type 7 [K18019; EC 3.1.3.48]
  FGF1 (136156240): fibroblast growth factor 1 [K18496]
  FGF2 (136146144): fibroblast growth factor 2 [K18497]
  PRKCB (136157384): classical protein kinase C beta type [K19662; EC 2.7.11.13]
  PRKCG (136158932): classical protein kinase C gamma type [K19663; EC 2.7.11.13]
  DUSP10 (136170002): dual specificity protein phosphatase 10 [K20216; EC 3.1.3.16, 3.1.3.48]
  DUSP1 (136146585): dual specificity protein phosphatase 1 [K21278; EC 3.1.3.16, 3.1.3.48]
  DUSP6 (136167036): dual specificity protein phosphatase 6 [K21946; EC 3.1.3.16, 3.1.3.48]
  FGF23 (136168885): fibroblast growth factor 23 [K22428]
  FGF21 (136158866): fibroblast growth factor 21 [K22429]
  NRTN (136166759): neurturin [K25414]
  ARTN (136164511): artemin [K25415]
  PSPN (136166745): persephin [K25416]
